L-histidine biosynthesis in Enterococcus ureasiticus

Class: Amino-acid biosynthesis. Proteins placed by automatic annotation (unreviewed entries).

Sub-pathway: L-histidine from 5-phospho-alpha-D-ribose 1-diphosphate
Step 1 of 9: ATP phosphoribosyltransferase (EC 2.4.2.17). Genes: hisG (BCR21_09140, A0A1E5GFP0)
  1-(5-phospho-beta-D-ribosyl)-ATP + diphosphate = 5-phospho-alpha-D-ribose 1-diphosphate + ATP [RHEA:18473]
Step 2 of 9: phosphoribosyl-ATP diphosphatase (EC 3.6.1.31). Genes: hisE (BCR21_09105, A0A1E5GFE5)
  1-(5-phospho-beta-D-ribosyl)-ATP + H2O = 1-(5-phospho-beta-D-ribosyl)-5'-AMP + diphosphate + H(+) [RHEA:22828]
Step 3 of 9: phosphoribosyl-AMP cyclohydrolase (EC 3.5.4.19); phosphoribosyl-ATP diphosphatase (EC 3.6.1.31). Genes: hisI (BCR21_09110, A0A1E5GFS4)
  1-(5-phospho-beta-D-ribosyl)-5'-AMP + H2O = 1-(5-phospho-beta-D-ribosyl)-5-[(5-phospho-beta-D-ribosylamino)methylideneamino]imidazole-4-carboxamide [RHEA:20049]
  1-(5-phospho-beta-D-ribosyl)-ATP + H2O = 1-(5-phospho-beta-D-ribosyl)-5'-AMP + diphosphate + H(+) [RHEA:22828]
Step 4 of 9: 1-(5-phosphoribosyl)-5-[(5-phosphoribosylamino)methylideneamino]imidazole-4-carboxamide isomerase (EC 5.3.1.16). Genes: hisA (BCR21_09120, A0A1E5GFM1)
  1-(5-phospho-beta-D-ribosyl)-5-[(5-phospho-beta-D-ribosylamino)methylideneamino]imidazole-4-carboxamide = 5-[(5-phospho-1-deoxy-D-ribulos-1-ylimino)methylamino]-1-(5-phospho-beta-D-ribosyl)imidazole-4-carboxamide [RHEA:15469]
Step 5 of 9: imidazole glycerol-phosphate synthase (EC 4.3.2.10). Genes: hisF (BCR21_09115, A0A1E5GFE4)
  5-[(5-phospho-1-deoxy-D-ribulos-1-ylimino)methylamino]-1-(5-phospho-beta-D-ribosyl)imidazole-4-carboxamide + L-glutamine = D-erythro-1-(imidazol-4-yl)glycerol 3-phosphate + 5-amino-1-(5-phospho-beta-D-ribosyl)imidazole-4-carboxamide + L-glutamate + H(+) [RHEA:24793]
Step 5 of 9: imidazole glycerol-phosphate synthase (EC 4.3.2.10); glutaminase (EC 3.5.1.2). Genes: hisH (BCR21_09125, A0A1E5GFD5)
  5-[(5-phospho-1-deoxy-D-ribulos-1-ylimino)methylamino]-1-(5-phospho-beta-D-ribosyl)imidazole-4-carboxamide + L-glutamine = D-erythro-1-(imidazol-4-yl)glycerol 3-phosphate + 5-amino-1-(5-phospho-beta-D-ribosyl)imidazole-4-carboxamide + L-glutamate + H(+) [RHEA:24793]
  L-glutamine + H2O = L-glutamate + NH4(+) [RHEA:15889]
Step 6 of 9: imidazoleglycerol-phosphate dehydratase (EC 4.2.1.19). Genes: hisB (BCR21_09130, A0A1E5GFJ5)
  D-erythro-1-(imidazol-4-yl)glycerol 3-phosphate = 3-(imidazol-4-yl)-2-oxopropyl phosphate + H2O [RHEA:11040]
Step 7 of 9: histidinol-phosphate transaminase (EC 2.6.1.9). Genes: hisC (BCR21_00855, A0A1E5GLK0)
  L-histidinol phosphate + 2-oxoglutarate = 3-(imidazol-4-yl)-2-oxopropyl phosphate + L-glutamate [RHEA:23744]
Step 8 of 9: histidinol-phosphatase (EC 3.1.3.15). Genes: BCR21_13215 (A0A1E5GCJ0)
  L-histidinol phosphate + H2O = L-histidinol + phosphate [RHEA:14465]
Step 9 of 9: histidinol dehydrogenase (EC 1.1.1.23). Genes: hisD (BCR21_09135, A0A1E5GGS9)
  L-histidinol + 2 NAD(+) + H2O = L-histidine + 2 NADH + 3 H(+) [RHEA:20641]

Not placed at a step:
Other members. Genes: hisZ (BCR21_09145, A0A1E5GFH4)
